Organism: Alkalispirillum mobile. Proteins placed by automatic annotation (unreviewed entries).

Sub-pathway: glycine from L-serine
Step 1 of 1: glycine hydroxymethyltransferase (EC 2.1.2.1). Genes: glyA (DFR31_1309, A0A498C7J9)
  (6R)-5,10-methylene-5,6,7,8-tetrahydrofolate + glycine + H2O = (6S)-5,6,7,8-tetrahydrofolate + L-serine [RHEA:15481]

Pathway: glycine biosynthesis (amino-acid biosynthesis) in Alkalispirillum mobile.
